L-arginine biosynthesis in Oceanospirillum sediminis

Class: Amino-acid biosynthesis. Proteins placed by automatic annotation (unreviewed entries).

Sub-pathway: N(2)-acetyl-L-ornithine from L-glutamate
Step 1 of 4: amino-acid N-acetyltransferase (EC 2.3.1.1). Genes: argA (H4O21_00910, A0A839IL00)
  L-glutamate + acetyl-CoA = N-acetyl-L-glutamate + CoA + H(+) [RHEA:24292]
Step 1 of 4: amino-acid N-acetyltransferase (EC 2.3.1.1); glutamate N-acetyltransferase (EC 2.3.1.35). Genes: argJ (H4O21_02455, A0A839IKQ7)
  L-glutamate + acetyl-CoA = N-acetyl-L-glutamate + CoA + H(+) [RHEA:24292]
  N(2)-acetyl-L-ornithine + L-glutamate = N-acetyl-L-glutamate + L-ornithine [RHEA:15349]
Step 2 of 4: acetylglutamate kinase (EC 2.7.2.8). Genes: argB (H4O21_07990, A0A839IPZ2)
  N-acetyl-L-glutamate + ATP = N-acetyl-L-glutamyl 5-phosphate + ADP [RHEA:14629]
Step 3 of 4: N-acetyl-gamma-glutamyl-phosphate reductase (EC 1.2.1.38). Genes: argC (H4O21_15785, A0A839IUG8)
  N-acetyl-L-glutamate 5-semialdehyde + phosphate + NADP(+) = N-acetyl-L-glutamyl 5-phosphate + NADPH + H(+) [RHEA:21588]
Step 4 of 4: acetylornithine transaminase (EC 2.6.1.11). Genes: argD (H4O21_11675, A0A839IS05)
  N(2)-acetyl-L-ornithine + 2-oxoglutarate = N-acetyl-L-glutamate 5-semialdehyde + L-glutamate [RHEA:18049]

Sub-pathway: carbamoyl phosphate from bicarbonate
Step 1 of 1: carbamoyl-phosphate synthase (glutamine-hydrolyzing) (EC 6.3.5.5). Genes: carA (H4O21_15995, A0A839IS04)
  hydrogencarbonate + L-glutamine + 2 ATP + H2O = carbamoyl phosphate + L-glutamate + 2 ADP + phosphate + 2 H(+) [RHEA:18633]
  L-glutamine + H2O = L-glutamate + NH4(+) [RHEA:15889]
Step 1 of 1: carbamoyl-phosphate synthase (glutamine-hydrolyzing) (EC 6.3.5.5); carbamoyl-phosphate synthase (ammonia) (EC 6.3.4.16). Genes: carB (H4O21_15990, A0A839ITY6)
  hydrogencarbonate + L-glutamine + 2 ATP + H2O = carbamoyl phosphate + L-glutamate + 2 ADP + phosphate + 2 H(+) [RHEA:18633]
  hydrogencarbonate + NH4(+) + 2 ATP = carbamoyl phosphate + 2 ADP + phosphate + 2 H(+) [RHEA:18029]

Sub-pathway: L-arginine from L-ornithine and carbamoyl phosphate
Step 2 of 3: argininosuccinate synthase (EC 6.3.4.5). Genes: argG (H4O21_06705, A0A839IM43)
  L-citrulline + L-aspartate + ATP = 2-(N(omega)-L-arginino)succinate + AMP + diphosphate + H(+) [RHEA:10932]
Step 3 of 3: argininosuccinate lyase (EC 4.3.2.1). Genes: argH (H4O21_07395, A0A839INF7)
  2-(N(omega)-L-arginino)succinate = fumarate + L-arginine [RHEA:24020]
